Pathway: RNA polymerase - Staphylococcus nepalensis
KEGG pathway snl03020
Organism: Staphylococcus nepalensis (Prokaryotes > Bacteria > Bacilli > Staphylococcus)
Projected from a reference pathway through KEGG orthologs, so not all of it need apply to this organism.
Class: Genetic Information Processing > Transcription

Genes
  BJD96_12325: DNA-directed RNA polymerase subunit beta [K03043; EC 2.7.7.6]
  BJD96_12320: DNA-directed RNA polymerase subunit beta' [K03046; EC 2.7.7.6]
  BJD96_03770: DNA-directed RNA polymerase subunit alpha [K03040; EC 2.7.7.6]
  BJD96_08990: DNA-directed RNA polymerase subunit omega [K03060; EC 2.7.7.6]
  BJD96_04160: DNA-directed RNA polymerase subunit delta [K03048]
